A KEGG organism pathway
Organism: Enterobacteriaceae bacterium S05 (Prokaryotes > Bacteria > Enterobacteria > unclassified Enterobacteriaceae)
Genes are placed on KEGG's reference pathway by orthology. The organism may not use every step.

[Reactions]
O-1-Alk-1-enyl-2-acyl-sn-glycero-3-phosphoethanolamine => 1-(1-Alkenyl)-sn-glycero-3-phosphoethanolamine. O-1-Alk-1-enyl-2-acyl-sn-glycero-3-phosphoethanolamine + H2O <=> 1-(1-Alkenyl)-sn-glycero-3-phosphoethanolamine + Carboxylate (R07379, EC 3.1.1.4). Catalysed by phospholipase A1/A2: CUC76_14530.
1-Radyl-2-acyl-sn-glycero-3-phosphocholine => 1-Organyl-2-lyso-sn-glycero-3-phosphocholine. 1-Radyl-2-acyl-sn-glycero-3-phosphocholine + H2O <=> 1-Organyl-2-lyso-sn-glycero-3-phosphocholine + Carboxylate (R07387, EC 3.1.1.4). Catalysed by phospholipase A1/A2: CUC76_14530.

The pathway described above: Ether lipid metabolism - Enterobacteriaceae bacterium S05
KEGG pathway ebu00565
Class: Metabolism > Lipid metabolism
